MapMan bin: Phytohormone action > signalling peptides > NCRP (non-cysteine-rich-peptide) category > PNP-peptide activity > PNP peptide receptor (PNP-R)
Species: Schrenkiella parvula
Database: MapMan bin assignment (PLAZA 5.0)
Identifier: 11.10.1.12.2
Parent bin: Phytohormone action > signalling peptides > NCRP (non-cysteine-rich-peptide) category > PNP-peptide activity

Genes assigned to this bin (3):
- Sp6g07180
- Sp2g23760
- Sp1g29040
